RNA processing > RNA 3'-end processing > mRNA polyadenylation > Cleavage Factor II (CF-IIm) complex > component Pcf11
Utricularia gibba, MapMan bin assignment (PLAZA 5.0)

Identifier: 16.3.1.5.2
Parent bin: RNA processing > RNA 3'-end processing > mRNA polyadenylation > Cleavage Factor II (CF-IIm) complex

Genes assigned to this bin (4):
- unitig_0.g1047
- unitig_0.g1048
- unitig_749.g14287
- unitig_749.g14288
